Organism: Corallococcus sicarius. Proteins placed by automatic annotation (unreviewed entries).

Sub-pathway: lipid IV(A) from (3R)-3-hydroxytetradecanoyl-[acyl-carrier-protein] and UDP-N-acetyl-alpha-D-glucosamine
Step 1 of 6: acyl-[acyl-carrier-protein]--UDP-N-acetylglucosamine O-acyltransferase (EC 2.3.1.129). Genes: lpxA (D7X12_10680, A0A3A8NQF0)
  a (3R)-hydroxyacyl-[ACP] + UDP-N-acetyl-alpha-D-glucosamine = a UDP-3-O-[(3R)-3-hydroxyacyl]-N-acetyl-alpha-D-glucosamine + holo-[ACP] [RHEA:67812]
Step 2 of 6: UDP-3-O-acyl-N-acetylglucosamine deacetylase (EC 3.5.1.108). Genes: lpxC (D7X12_35495, A0A3A8MPN9)
  a UDP-3-O-[(3R)-3-hydroxyacyl]-N-acetyl-alpha-D-glucosamine + H2O = a UDP-3-O-[(3R)-3-hydroxyacyl]-alpha-D-glucosamine + acetate [RHEA:67816]
Step 6 of 6: tetraacyldisaccharide 4'-kinase (EC 2.7.1.130). Genes: lpxK (D7X12_10615, A0A3A8NJG0)
  a lipid A disaccharide + ATP = a lipid IVA + ADP + H(+) [RHEA:67840]

Pathway: lipid IV(A) biosynthesis (glycolipid biosynthesis) in Corallococcus sicarius.
